One subsystem of EMBL GEMs Nitrococcus mobilis Nb 231, a genome-scale metabolic model of Nitrococcus mobilis Nb 231: 3 reactions and 2 genes.
The model file names no subsystems; reactions are grouped by the subsystem or pathway that their identifiers have in BiGG, VMH, KEGG or MetaCyc, so a group may be only a fragment of its pathway.

reaction | equation | compartment | EC | gene rule | PMID
FMN dependent monooxygenase  hexanesulfonate | O2 + Flavin mononucleotide reduced + Hexanesulfonate → FMN + H+ + H2O + Sulfite + Hexanal | cytosol | - | - | -
Sulfite reductase  NADPH2 | 4 H+ + 3 NADPH + Sulfite → 3 H2O + Hydrogen sulfide + 3 NADP+ | cytosol | 1.8.1.2 | WP_005000347.1 or WP_005000348.1 | -
FMN dependent monooxygenase  taurine | O2 + Taurine + Flavin mononucleotide reduced → FMN + H+ + H2O + Sulfite + Aminoacetaldehyde | cytosol | - | - | -

Genes: WP_005000347.1, WP_005000348.1

Subsystem: Phosphate and sulfur